# DERL3
Organism: Homo sapiens
Evidence: text mining, prediction, high-throughput screens or automatic expansion of pathway diagrams; not curated as such by hand
Identifier: Q96Q80
Protein name: Derlin-3

Text-mined or predicted regulation:
1. ATF6 (Cyclic AMP-dependent transcription factor ATF-6 alpha) induces transcription of DERL3 [GEREDB; PMID 19940266]
2. Transcription factors without a cited paper, each regulates transcription of DERL3: E2F4, FOS [PAZAR, DoRothEA confidence D]; E2F6, MAX [ENCODE-proximal]; EGR1 [JASPAR, PAZAR, DoRothEA confidence C]

Intercellular roles and location: intracellular, receptor, transmembrane